# Corynebacterium kroppenstedtii yu01

Carbohydrate-active enzymes of this genome, by CAZy family (locus or protein name [GenBank protein]).
Taxonomy ID: 161879
Lineage: cellular organisms; Bacteria; Bacillati; Actinomycetota; Actinomycetes; Mycobacteriales; Corynebacteriaceae; Corynebacterium
Glycoside Hydrolases (GH) in 20 proteins; GlycosylTransferases (GT) in 24 proteins; Carbohydrate Esterases (CE) in 3 proteins; Carbohydrate-Binding Modules (CBM) in 3 proteins

GH1
  N2K96_09100 [UWY21772.1]
  N2K96_10110 [UWY21953.1]
GH5
  N2K96_08385 [UWY21641.1]
GH13
  N2K96_06865 [UWY21384.1]
  N2K96_08755 [UWY21709.1]
  N2K96_04375 (TreY) [UWY22854.1]
GH25
  N2K96_00490 [UWY22166.1]
  N2K96_02450 [UWY22508.1]
GH32
  N2K96_01355 [UWY22313.1]
GH33
  N2K96_09505 [UWY21850.1]
GH65
  N2K96_09875 [UWY21912.1]
GH76
  N2K96_01580 [UWY22350.1]
GH77
  N2K96_07175 (MalQ) [UWY21438.1]
GHnc
  N2K96_03145 [UWY22637.1]
  N2K96_03270 [UWY22660.1]
  N2K96_02690 [UWY22550.1]
  N2K96_02465 [UWY22511.1]
GT1
  N2K96_01115 [UWY22271.1]
GT2
  N2K96_05005 [UWY22966.1]
  N2K96_10425 [UWY22006.1]
  N2K96_08110 [UWY21593.1]
  N2K96_01265 [UWY22296.1]
GT4
  N2K96_03695 (GlgA) [UWY22734.1]
  N2K96_05700 [UWY21189.1]
  N2K96_09580 [UWY21859.1]
  N2K96_00430 [UWY22154.1]
  N2K96_04100 [UWY22805.1]
  N2K96_09815 (MshA) [UWY21900.1]
GT20
  N2K96_01825 [UWY22396.1]
GT28
  N2K96_04235 (MurG) [UWY22832.1]
GT39
  N2K96_03090 [UWY22626.1]
GT51
  N2K96_10620 [UWY23184.1]
  N2K96_10250 [UWY21980.1]
GT53
  N2K96_00500 [UWY22168.1]
GT85
  N2K96_00505 [UWY22169.1]
GT87
  N2K96_04125 [UWY22810.1]
  N2K96_04120 [UWY22809.1]
  N2K96_07705 [UWY21524.1]
GT89
  N2K96_00580 [UWY22178.1]
GT119
  N2K96_04230 (FtsW) [UWY22831.1]
  N2K96_00740 [UWY22208.1]
CE1
  N2K96_01280 [UWY22298.1]
CE9
  N2K96_09490 [UWY21847.1]
CE14
  N2K96_03340 (McA) [UWY22670.1]
CBM48+GH13
  N2K96_04340 (TreZ) [UWY22847.1]
  N2K96_06870 (GlgB) [UWY21385.1]
  N2K96_04395 (GlgX) [UWY22858.1]